A KEGG organism pathway
Organism: Azospira restricta (Prokaryotes > Bacteria > Betaproteobacteria > Azospira)
Projected from a reference pathway through KEGG orthologs, so not all of it need apply to this organism.

[Genes]
* mutS (IWH25_12315): DNA mismatch repair protein MutS [K03555]
* mutL (IWH25_17650): DNA mismatch repair endonuclease MutL [K03572]
* IWH25_00545: UvrD-helicase domain-containing protein [K03657; EC 5.6.2.4]
* IWH25_08705: exodeoxyribonuclease VII large subunit [K03601; EC 3.1.11.6]
* IWH25_17145: exodeoxyribonuclease VII small subunit [K03602; EC 3.1.11.6]
* recJ (IWH25_11805): single-stranded-DNA-specific exonuclease RecJ [K07462; EC 3.1.-.-]
* IWH25_04570: single-stranded DNA-binding protein [K03111]
* ssb (IWH25_18850): single-stranded DNA-binding protein [K03111]
* dnaE (IWH25_00500): DNA polymerase III subunit alpha [K02337; EC 2.7.7.7]
* IWH25_03175: DNA polymerase III subunit beta [K02338; EC 2.7.7.7]
* dnaX (IWH25_09360): DNA polymerase III subunit gamma/tau [K02343; EC 2.7.7.7]
* IWH25_00570: DNA polymerase III subunit delta [K02340; EC 2.7.7.7]
* holB (IWH25_13515): DNA polymerase III subunit delta' [K02341; EC 2.7.7.7]
* IWH25_11060: 3'-5' exonuclease [K02342; EC 2.7.7.7]
* IWH25_11255: PAS domain-containing protein [K02342; EC 2.7.7.7]
* IWH25_11380: 3'-5' exonuclease [K02342; EC 2.7.7.7]
* IWH25_13535: ethanolamine utilization protein [K02342; EC 2.7.7.7]
* IWH25_13925: 3'-5' exonuclease [K02342; EC 2.7.7.7]
* dnaQ (IWH25_14055): DNA polymerase III subunit epsilon [K02342; EC 2.7.7.7]
* IWH25_17260: DNA polymerase III subunit chi [K02339; EC 2.7.7.7]
* ligA (IWH25_13080): NAD-dependent DNA ligase LigA [K01972; EC 6.5.1.2]

Name of this pathway: Mismatch repair - Azospira restricta
KEGG pathway ares03430
Class: Genetic Information Processing > Replication and repair
